Organism: Bos taurus

Inferred computationally, by protein orthology, from the curated human pathway; names of forms and residue numbers follow that pathway's proteins.

Steps (the source gives no order):

1. Sec is reduced to H2Se by PXLP-K259-SCLY dimer
Inputs: AH2 + Sec
Outputs: HSe(-) + A + L-Ala + H+
Compartment: cytosol
Catalysed by: PXLP-K259-SCLY dimer, selenocysteine lyase activity (EC 4.4.1.16)
Where:
  AH2 = hydrogen donor
  Sec = L-selenocysteine zwitterion
  HSe(-) = selanide
  A = hydrogen acceptor
  L-Ala = L-alanine zwitterion
  PXLP-K259-SCLY dimer = complex of 2 PXLP-K259-SCLY
  PXLP-K259-SCLY: with N6-pyridoxal phosphate-L-lysine at 259
PMID: 1483038, 20164179

2. SeMet is converted to AdoSeMet by MAT
Inputs: SeMet + H2O + ATP
Outputs: Pi + PPi + AdoSeMet
Compartment: cytosol
Catalysed by: MAT1A multimers, selenomethionine adenosyltransferase activity
Where:
  SeMet = L-selenomethionine zwitterion
  AdoSeMet = L-adenosylselenomethionine zwitterion
  MAT1A multimers = any of MAT1A:K+:2Mg2+ tetramer, MAT1A:K+:2Mg2+ dimer
  MAT1A:K+:2Mg2+ tetramer = complex of 4 MAT1A:K+:2Mg2+
  MAT1A:K+:2Mg2+ = complex of K+, MAT1A, 2 Mg2+
  MAT1A:K+:2Mg2+ dimer = complex of 2 MAT1A:K+:2Mg2+
PMID: 2339986

Genes (2): MAT1A, SCLY

Pathway: Metabolism of ingested SeMet, Sec, MeSec into H2Se
Reactome R-BTA-2408508; GO: selenium compound metabolic process (GO:0001887)

Parent pathway: Selenoamino acid metabolism

PMID: 20383543, 6456763